UDP-alpha-D-xylose biosynthesis in Taenia asiatica

Class: Nucleotide-sugar biosynthesis. Proteins placed by automatic annotation (unreviewed entries).

Sub-pathway: UDP-alpha-D-xylose from UDP-alpha-D-glucuronate
Step 1 of 1: UDP-glucuronate decarboxylase (EC 4.1.1.35). Genes: TASK_LOCUS1047 (A0A0R3VUN5)
  UDP-alpha-D-glucuronate + H(+) = UDP-alpha-D-xylose + CO2 [RHEA:23916]
